A KEGG organism pathway
Organism: Streptomyces huasconensis (Prokaryotes > Bacteria > Actinomycetota > Streptomyces)
Derived from the reference map by orthology, which does not show that the pathway is active here.

## Genes
J2N69_31060: anthranilate synthase component I family protein [K01657; EC 4.1.3.27]
J2N69_08715: anthranilate synthase component I [K01657; EC 4.1.3.27]
J2N69_09095: 3-deoxy-7-phosphoheptulonate synthase class II [K01626; EC 2.5.1.54]
J2N69_09115: anthranilate synthase family protein [K13063; EC 2.6.1.86]
J2N69_28055: response regulator [K07667]
J2N69_09745: APC family permease [K20265]
J2N69_00965: ABC transporter substrate-binding protein [K01999]
J2N69_08485: branched-chain amino acid ABC transporter substrate-binding protein [K01999]
J2N69_15725: ABC transporter substrate-binding protein [K01999]
J2N69_31265: branched-chain amino acid ABC transporter permease [K01997]
J2N69_08490: branched-chain amino acid ABC transporter permease [K01997]
J2N69_31270: branched-chain amino acid ABC transporter permease [K01998]
J2N69_08495: branched-chain amino acid ABC transporter permease [K01998]
J2N69_31260: ABC transporter ATP-binding protein [K01995]
J2N69_08500: ABC transporter ATP-binding protein [K01995]
J2N69_31255: ABC transporter ATP-binding protein [K01996]
J2N69_07090: ATP-binding cassette domain-containing protein [K01996]
J2N69_08505: ABC transporter ATP-binding protein [K01996]
J2N69_01745: pectinesterase family protein [K01051; EC 3.1.1.11]
J2N69_25920: M4 family metallopeptidase [K20273]
J2N69_31980: AMP-dependent synthetase/ligase [K01897; EC 6.2.1.3]
J2N69_33235: long-chain fatty acid--CoA ligase [K01897; EC 6.2.1.3]
J2N69_34735: acyl-CoA synthetase [K01897; EC 6.2.1.3]
J2N69_01155: AMP-binding protein [K01897; EC 6.2.1.3]
J2N69_06690: AMP-binding protein [K01897; EC 6.2.1.3]
J2N69_09185: AMP-binding protein [K01897; EC 6.2.1.3]
J2N69_11635: AMP-binding protein [K01897; EC 6.2.1.3]
J2N69_12395: AMP-dependent synthetase/ligase [K01897; EC 6.2.1.3]
J2N69_21375: AMP-dependent synthetase/ligase [K01897; EC 6.2.1.3]
J2N69_20175: Crp/Fnr family transcriptional regulator [K10914]
ribD (J2N69_05290): bifunctional diaminohydroxyphosphoribosylaminopyrimidine deaminase/5-amino-6-(5-phosphoribosylamino)uracil reductase RibD [K11752; EC 3.5.4.26, 1.1.1.193]
J2N69_24150: ABC transporter substrate-binding protein [K15580]
J2N69_24205: ABC transporter substrate-binding protein [K15580]
J2N69_24155: ABC transporter permease [K15581]
J2N69_24210: ABC transporter permease [K15581]
J2N69_24160: ABC transporter permease [K15582]
J2N69_24215: ABC transporter permease [K15582]
J2N69_24165: ABC transporter ATP-binding protein [K15583]
J2N69_24220: ABC transporter ATP-binding protein [K15583]
J2N69_24170: dipeptide ABC transporter ATP-binding protein [K10823]
J2N69_24225: dipeptide ABC transporter ATP-binding protein [K10823]
J2N69_24140: ABC transporter substrate-binding protein [K02035]
J2N69_26070: ABC transporter substrate-binding protein [K02035]
J2N69_27280: ABC transporter substrate-binding protein [K02035]
J2N69_03675: ABC transporter substrate-binding protein [K02035]
J2N69_04380: peptide ABC transporter substrate-binding protein [K02035]
J2N69_04700: ABC transporter substrate-binding protein [K02035]
J2N69_06390: ABC transporter substrate-binding protein [K02035]
J2N69_06395: ABC transporter substrate-binding protein [K02035]
J2N69_11395: ABC transporter substrate-binding protein [K02035]
J2N69_24195: ABC transporter substrate-binding protein [K02035]
J2N69_24485: ABC transporter substrate-binding protein [K02035]
J2N69_24190: ABC transporter permease [K02033]
J2N69_24495: ABC transporter permease [K02033]
J2N69_26075: ABC transporter permease [K02033]
J2N69_27275: ABC transporter permease [K02033]
J2N69_03670: ABC transporter permease [K02033]
J2N69_04385: ABC transporter permease [K02033]
J2N69_11400: ABC transporter permease [K02033]
J2N69_24200: ABC transporter permease [K02034]
J2N69_24490: ABC transporter permease [K02034]
J2N69_26065: ABC transporter permease [K02034]
J2N69_27270: ABC transporter permease [K02034]
J2N69_03665: ABC transporter permease [K02034]
J2N69_04390: ABC transporter permease [K02034]
J2N69_11405: dipeptide/oligopeptide/nickel ABC transporter permease/ATP-binding protein [K02031]
J2N69_24185: ABC transporter ATP-binding protein [K02031]
J2N69_24500: ABC transporter ATP-binding protein [K02031]
J2N69_26080: ABC transporter ATP-binding protein [K02031]
J2N69_27265: ABC transporter ATP-binding protein [K02031]
J2N69_03660: ABC transporter ATP-binding protein [K02031]
J2N69_04395: dipeptide ABC transporter ATP-binding protein [K02031]
J2N69_26085: dipeptide ABC transporter ATP-binding protein [K02032]
J2N69_03655: ATP-binding cassette domain-containing protein [K02032]
J2N69_11410: ABC transporter ATP-binding protein [K02032]
J2N69_13085: YidC/Oxa1 family membrane protein insertase [K03217]
yidC (J2N69_18555): membrane protein insertase YidC [K03217]
secD (J2N69_01490): protein translocase subunit SecD [K12257]
secE (J2N69_21930): preprotein translocase subunit SecE [K03073]
secG (J2N69_08075): preprotein translocase subunit SecG [K03075]
secY (J2N69_22125): preprotein translocase subunit SecY [K03076]
yajC (J2N69_05615): preprotein translocase subunit YajC [K03210]
secA (J2N69_13890): preprotein translocase subunit SecA [K03070; EC 7.4.2.8]
ftsY (J2N69_26770): signal recognition particle-docking protein FtsY [K03110]
ffh (J2N69_26800): signal recognition particle protein [K03106; EC 3.6.5.4]
J2N69_26210: phospholipase C, phosphocholine-specific [K01114; EC 3.1.4.3]
J2N69_32300: phospholipase C, phosphocholine-specific [K01114; EC 3.1.4.3]
J2N69_32530: subtilin biosynthesis protein spaC [K20484; EC 3.13.2.4]

The pathway described above: Quorum sensing - Streptomyces huasconensis
KEGG pathway shk02024
Class: Cellular Processes > Cellular community - prokaryotes
